# Cationic antimicrobial peptide (CAMP) resistance - Mycobacterium tuberculosis H37Rv
KEGG pathway mtv01503
Organism: Mycobacterium tuberculosis H37Rv (Prokaryotes > Bacteria > Actinomycetota > Mycobacterium)
Projected from a reference pathway through KEGG orthologs, so not all of it need apply to this organism.
Class: Human Diseases > Drug resistance: antimicrobial

## Genes
RVBD_3717: N-acetylmuramoyl-L-alanine amidase [K01448; EC 3.5.1.28]
RVBD_3915: N-acetylmuramoyl-L-alanine amidase [K01448; EC 3.5.1.28]
RVBD_1223: serine protease HtrA [K04771; EC 3.4.21.107]
RVBD_0009: iron-regulated peptidyl-prolyl cis-trans isomerase [K03767; EC 5.2.1.8]
